Pathway: Ubiquinone and other terpenoid-quinone biosynthesis - Francisella salimarina
KEGG pathway fsr00130
Organism: Francisella salimarina (Prokaryotes > Bacteria > other Gammaproteobacteria > Francisella)
Derived from the reference map by orthology, which does not show that the pathway is active here.
Class: Metabolism > Metabolism of cofactors and vitamins

Ubiquinone (UQ), also called coenzyme Q, and plastoquinone (PQ) are electron carriers in oxidative phosphorylation and photosynthesis, respectively. The quinoid nucleus of ubiquinone is derived from the shikimate pathway; 4-hydroxybenzoate is directly formed from chorismate in bacteria, while it can be formed from either chorismate or tyrosine in yeast. The following biosynthesis of terpenoid moiety involves reactions of prenylation, decarboxylation, and three hydroxylations alternating with three methylations. The order of these reactions are somewhat different between bacteria and yeast. Phylloquinone (vitamin K1), menaquinone (vitamin K2), and tocopherol (vitamin E) are fat-soluble vitamins. Phylloquinone is a compound present in all photosynthetic plants serving as a cofactor for photosystem I-mediated electron transport. Menaquinone is an obligatory component of the electron-transfer pathway in bacteria.

## Ubiquinone biosynthesis, prokaryotes, chorismate (+ polyprenyl-PP) => ubiquinol (module M00117, partly present)
1. Chorismate <=> 4-Hydroxybenzoate. 4-Hydroxybenzoate + Pyruvate <=> Chorismate (R01302, EC 4.1.3.40). Catalysed by chorismate lyase: KQR59_01860.
2. 4-Hydroxybenzoate + all-trans-Polyprenyl diphosphate => 4-Hydroxy-3-polyprenylbenzoate. all-trans-Polyprenyl diphosphate + 4-Hydroxybenzoate <=> 4-Hydroxy-3-polyprenylbenzoate + Diphosphate (R05000, EC 2.5.1.39). Catalysed by 4-hydroxybenzoate polyprenyltransferase: ubiA (KQR59_01855).
3. 4-Hydroxy-3-polyprenylbenzoate => 2-Polyprenylphenol. Reaction R04985. No gene is listed for this step.
4. 2-Polyprenylphenol => 2-Polyprenyl-6-hydroxyphenol. 2-Polyprenylphenol + NADPH + H+ + Oxygen <=> 2-Polyprenyl-6-hydroxyphenol + NADP+ + H2O (R08768, EC 1.14.13.240). Catalysed by 2-polyprenylphenol 6-hydroxylase: KQR59_06360.
5. 2-Polyprenyl-6-hydroxyphenol => 2-Polyprenyl-6-methoxyphenol. 2-Polyprenyl-6-hydroxyphenol + S-Adenosyl-L-methionine <=> 2-Polyprenyl-6-methoxyphenol + S-Adenosyl-L-homocysteine (R08769, EC 2.1.1.222). Catalysed by 2-polyprenyl-6-hydroxyphenyl methylase / 3-demethylubiquinone-9 3-methyltransferase: ubiG (KQR59_01590).
6. 2-Polyprenyl-6-methoxyphenol => 2-Methoxy-6-all-trans-polyprenyl-1,4-benzoquinol. 2-Polyprenyl-6-methoxyphenol + Oxygen <=> 2-Methoxy-6-all-trans-polyprenyl-1,4-benzoquinol + H2O (R12658, EC 1.14.13.-). Catalysed by 2-octaprenyl-6-methoxyphenol hydroxylase: KQR59_06365.
7. 2-Methoxy-6-all-trans-polyprenyl-1,4-benzoquinol => 5-Methoxy-2-methyl-3-(all-trans-polyprenyl)benzene-1,4-diol. S-Adenosyl-L-methionine + 2-Methoxy-6-all-trans-polyprenyl-1,4-benzoquinol <=> S-Adenosyl-L-homocysteine + 5-Methoxy-2-methyl-3-(all-trans-polyprenyl)benzene-1,4-diol (R09737, EC 2.1.1.201). Catalysed by demethylmenaquinone methyltransferase / 2-methoxy-6-polyprenyl-1,4-benzoquinol methylase: ubiE (KQR59_02215).
8. 5-Methoxy-2-methyl-3-(all-trans-polyprenyl)benzene-1,4-diol => 3-Demethylubiquinol. 5-Methoxy-2-methyl-3-(all-trans-polyprenyl)benzene-1,4-diol + Reduced acceptor + Oxygen <=> 3-Demethylubiquinol + Acceptor + H2O (R12067, EC 1.14.99.60). Catalysed by 3-demethoxyubiquinol 3-hydroxylase: coq7 (KQR59_05435).
9. 3-Demethylubiquinol => Ubiquinol. S-Adenosyl-L-methionine + 3-Demethylubiquinol <=> S-Adenosyl-L-homocysteine + Ubiquinol (R12657, EC 2.1.1.64). Catalysed by 2-polyprenyl-6-hydroxyphenyl methylase / 3-demethylubiquinone-9 3-methyltransferase: ubiG.

## Further reactions
- Demethylmenaquinol => Menaquinol. Demethylmenaquinol + S-Adenosyl-L-methionine <=> Menaquinol + S-Adenosyl-L-homocysteine (R09736, EC 2.1.1.163). Catalysed by demethylmenaquinone methyltransferase / 2-methoxy-6-polyprenyl-1,4-benzoquinol methylase: ubiE.
- 6-Amino-6-deoxyfutalosine => Dehypoxanthine futalosine. 6-Amino-6-deoxyfutalosine + H2O <=> Dehypoxanthine futalosine + Adenine (R10668, EC 3.2.2.30). Catalysed by adenosylhomocysteine/aminodeoxyfutalosine nucleosidase: KQR59_02385.
- Phylloquinone => Phylloquinol. Phylloquinone + NADH + H+ <=> Phylloquinol + NAD+ (R03816, EC 1.6.5.2). Catalysed by NAD(P)H dehydrogenase (quinone): wrbA (KQR59_00890).
- Links 2-Polyprenyl-3-methyl-6-methoxy-1,4-benzoquinone and 2-Polyprenyl-3-methyl-5-hydroxy-6-methoxy-1,4-benzoquinone. 2-Polyprenyl-3-methyl-6-methoxy-1,4-benzoquinone + Reduced acceptor + Oxygen <=> 2-Polyprenyl-3-methyl-5-hydroxy-6-methoxy-1,4-benzoquinone + Acceptor + H2O (R08775, EC 1.14.13.-). Catalysed by 3-demethoxyubiquinol 3-hydroxylase: coq7.
- Menaquinone => Menaquinol. Menaquinone + H+ + NADH <=> Menaquinol + NAD+ (R02964, EC 1.6.5.2). Catalysed by NAD(P)H dehydrogenase (quinone): wrbA.
- 2-Polyprenyl-6-methoxyphenol + Oxygen <=> 2-Polyprenyl-6-methoxy-1,4-benzoquinone + H2O (R08773, EC 1.14.13.-). Catalysed by 2-octaprenyl-6-methoxyphenol hydroxylase: KQR59_06365.
- 2-Polyprenyl-6-methoxy-1,4-benzoquinone + S-Adenosyl-L-methionine <=> 2-Polyprenyl-3-methyl-6-methoxy-1,4-benzoquinone + S-Adenosyl-L-homocysteine (R08774). Catalysed by demethylmenaquinone methyltransferase / 2-methoxy-6-polyprenyl-1,4-benzoquinol methylase: ubiE.
